A KEGG organism pathway
Organism: Ferroplasma acidiphilum (Prokaryotes > Archaea > Thermoplasmatota > Ferroplasma)
Derived from the reference map by orthology, which does not show that the pathway is active here.

Reactions:
- Maleic acid <=> Fumarate (R01087, EC 5.2.1.1). Catalysed by maleate isomerase: FAD_1707.
- Nicotinate D-ribonucleotide <=> Deamino-NAD+. ATP + Nicotinate D-ribonucleotide <=> Diphosphate + Deamino-NAD+ (R03005, EC 2.7.7.1). Catalysed by nicotinamide-nucleotide adenylyltransferase: FAD_0470.
- Deamino-NAD+ => NAD+. ATP + Deamino-NAD+ + Ammonia <=> AMP + Diphosphate + NAD+ (R00189, EC 6.3.1.5). Catalysed by NAD+ synthase: FAD_0675.
- Succinate semialdehyde => Succinate. Succinate semialdehyde + NAD+ + H2O <=> Succinate + NADH + H+ (R00713, EC 1.2.1.16). Catalysed by succinate-semialdehyde dehydrogenase / glutarate-semialdehyde dehydrogenase: FAD_1409.
- Succinate semialdehyde => Succinate. Succinate semialdehyde + NADP+ + H2O <=> Succinate + NADPH + H+ (R00714, EC 1.2.1.16, 1.2.1.79). Catalysed by succinate-semialdehyde dehydrogenase / glutarate-semialdehyde dehydrogenase: FAD_1409.
- Nicotinate D-ribonucleotide <=> Nicotinate. Nicotinate D-ribonucleotide + Diphosphate + ADP + Orthophosphate <=> Nicotinate + 5-Phospho-alpha-D-ribose 1-diphosphate + ATP + H2O + H+ (R01724, EC 6.3.4.21). Catalysed by nicotinate phosphoribosyltransferase: FAD_0829.
- Nicotinate D-ribonucleotide => Nicotinate D-ribonucleoside. Nicotinate D-ribonucleotide + H2O <=> Nicotinate D-ribonucleoside + Orthophosphate (R03346, EC 3.1.3.5). Catalysed by 5'/3'-nucleotidase: FAD_1140.
- Nicotinamide D-ribonucleotide <=> NAD+. ATP + Nicotinamide D-ribonucleotide <=> Diphosphate + NAD+ (R00137, EC 2.7.7.1). Catalysed by nicotinamide-nucleotide adenylyltransferase: FAD_0470.
- NAD+ => NADP+. ATP + NAD+ <=> ADP + NADP+ (R00104, EC 2.7.1.23). Catalysed by NAD+ kinase: FAD_0266.
- Nicotinamide D-ribonucleotide => Nicotinamide-beta-riboside. Nicotinamide D-ribonucleotide + H2O <=> Nicotinamide-beta-riboside + Orthophosphate (R02323, EC 3.1.3.5). Catalysed by 5'/3'-nucleotidase: FAD_1140.

This pathway is Nicotinate and nicotinamide metabolism - Ferroplasma acidiphilum.
KEGG pathway fai00760
Class: Metabolism > Metabolism of cofactors and vitamins
